Organism: Venturia effusa. Proteins placed by automatic annotation (unreviewed entries).

Member: pyridoxal 5'-phosphate synthase (glutamine hydrolyzing) (EC 4.3.3.6). Genes: PDX1 (FKW77_009284, A0A517L448)
  aldehydo-D-ribose 5-phosphate + D-glyceraldehyde 3-phosphate + L-glutamine = pyridoxal 5'-phosphate + L-glutamate + phosphate + 3 H2O + H(+) [RHEA:31507]

Pathway: pyridoxal 5'-phosphate biosynthesis (cofactor biosynthesis) in Venturia effusa.
